Urea degradation in Deinococcus arenae

Class: Nitrogen metabolism. Proteins placed by automatic annotation (unreviewed entries).

Sub-pathway: CO(2) and NH(3) from urea (urease route)
Step 1 of 1: urease (EC 3.5.1.5). Genes: ureC (GCM10008956_13930, A0A8H9GN99), ureAB (GCM10008956_13920, A0A8H9GR06)
  urea + 2 H2O + H(+) = hydrogencarbonate + 2 NH4(+) [RHEA:20557]
